Porphyrin metabolism - Rhizobium phaseoli
KEGG pathway rpha00860
Organism: Rhizobium phaseoli (Prokaryotes > Bacteria > Alphaproteobacteria > Rhizobium)
Derived from the reference map by orthology, which does not show that the pathway is active here.
Class: Metabolism > Metabolism of cofactors and vitamins

Porphyrins are a group of chemical compounds with the backbone ring structure consisting of four linked pyrrole units. Metal complexes of porphyrins, as well as those of corrinoids with the one-carbon shorter ring structure, play important biological roles. They include iron-containing heme, magnesium-containing chlorophyll, nickel-containing coenzyme F430 and cobalt-containing cobamide (such as vitamin B12 coenzyme) as shown in this map.

Cobalamin biosynthesis, aerobic, uroporphyrinogen III => precorrin 2 => cobyrinate a,c-diamide (module M00925, complete in this genome):
(1) Uroporphyrinogen III => Precorrin 2. 2 S-Adenosyl-L-methionine + Uroporphyrinogen III <=> 2 S-Adenosyl-L-homocysteine + Precorrin 2 (R03194, EC 2.1.1.107). Catalysed by uroporphyrin-III C-methyltransferase / precorrin-2 dehydrogenase / sirohydrochlorin ferrochelatase: cysG (AMC79_CH02149); uroporphyrin-III C-methyltransferase: cobA (AMC79_CH02614).
(2) Precorrin 2 => Precorrin 3A. S-Adenosyl-L-methionine + Precorrin 2 <=> S-Adenosyl-L-homocysteine + Precorrin 3A + H+ (R03948, EC 2.1.1.130). Catalysed by precorrin-2/cobalt-factor-2 C20-methyltransferase: cobI (AMC79_PB00385).
(3) Precorrin 3A => Precorrin 3B. Precorrin 3A + Oxygen + NADH + H+ <=> Precorrin 3B + NAD+ + H2O (R05217, EC 1.14.13.83). Catalysed by precorrin-3B synthase: cobG (AMC79_PB00387).
(4) Precorrin 3B => Precorrin 4. S-Adenosyl-L-methionine + Precorrin 3B <=> S-Adenosyl-L-homocysteine + Precorrin 4 (R05180, EC 2.1.1.131). Catalysed by precorrin-3B C17-methyltransferase / cobalt-factor III methyltransferase: cobJ (AMC79_PB00384).
(5) Precorrin 4 => Precorrin 5. S-Adenosyl-L-methionine + Precorrin 4 <=> S-Adenosyl-L-homocysteine + Precorrin 5 (R05181, EC 2.1.1.133). Catalysed by precorrin-4/cobalt-precorrin-4 C11-methyltransferase: cobM (AMC79_PB00381).
(6) Precorrin 5 => Precorrin 6X. Precorrin 6X + Acetate + S-Adenosyl-L-homocysteine <=> Precorrin 5 + S-Adenosyl-L-methionine + H2O (R05219, EC 2.1.1.152). Catalysed by precorrin-6A synthase: cobF (AMC79_PB00388).
(7) Precorrin 6X => Precorrin 6Y. Precorrin 6Y + NADP+ <=> Precorrin 6X + NADPH + H+ (R05150, EC 1.3.1.54). Catalysed by precorrin-6A/cobalt-precorrin-6A reductase: cobK (AMC79_PB00383).
(8) Precorrin 6Y => Precorrin 8X. 2 S-Adenosyl-L-methionine + Precorrin 6Y <=> 2 S-Adenosyl-L-homocysteine + Precorrin 8X + CO2 (R05149, EC 2.1.1.132). Catalysed by precorrin-6B C5,15-methyltransferase / cobalt-precorrin-6B C5,C15-methyltransferase: cobL (AMC79_PB00382).
(9) Precorrin 8X <=> Hydrogenobyrinate (R05177, EC 5.4.99.61). Catalysed by precorrin-8X/cobalt-precorrin-8 methylmutase: cobH (AMC79_PB00386).
(10) Hydrogenobyrinate => Hydrogenobyrinate a,c diamide. Hydrogenobyrinate + 2 L-Glutamine + 2 ATP + 2 H2O <=> Hydrogenobyrinate a,c diamide + 2 Orthophosphate + 2 L-Glutamate + 2 ADP (R05224, EC 6.3.5.9). Catalysed by cobyrinic acid a,c-diamide synthase: cobB (AMC79_CH02613).
(11) Hydrogenobyrinate a,c diamide => Cob(II)yrinate a,c diamide. Hydrogenobyrinate a,c diamide + Cobalt ion + ATP + H2O <=> Cob(II)yrinate a,c diamide + Orthophosphate + ADP + H+ (R05227, EC 6.6.1.2). Catalysed by cobaltochelatase CobN: cobN (AMC79_CH02619); cobaltochelatase CobS: cobS-1 (AMC79_CH04026); cobaltochelatase CobT: cobT-1 (AMC79_CH04025).

Cobalamin biosynthesis, anaerobic, uroporphyrinogen III => sirohydrochlorin => cobyrinate a,c-diamide (module M00924, partly present):
(1) Uroporphyrinogen III => Precorrin 2. Reaction R03194 (cysG, cobA), as in step 1 of module M00925.
(2) Precorrin 2 => Sirohydrochlorin. Precorrin 2 + NAD+ <=> Sirohydrochlorin + NADH + H+ (R03947, EC 1.3.1.76). Catalysed by uroporphyrin-III C-methyltransferase / precorrin-2 dehydrogenase / sirohydrochlorin ferrochelatase: cysG.
(3) Sirohydrochlorin => Cobalt-sirohydrochlorin. Reaction R05807. No gene is listed for this step.
(4) Cobalt-sirohydrochlorin => Cobalt-factor III. Cobalt-sirohydrochlorin + S-Adenosyl-L-methionine <=> Cobalt-factor III + S-Adenosyl-L-homocysteine (R05808, EC 2.1.1.151). Catalysed by precorrin-2/cobalt-factor-2 C20-methyltransferase: cobI.
(5) Cobalt-factor III => Cobalt-precorrin 4. S-Adenosyl-L-methionine + Cobalt-factor III + Reduced acceptor <=> S-Adenosyl-L-homocysteine + Cobalt-precorrin 4 + Acceptor (R11580, EC 2.1.1.272). Catalysed by precorrin-3B C17-methyltransferase / cobalt-factor III methyltransferase: cobJ.
(6) Cobalt-precorrin 4 => Cobalt-precorrin 5A. Cobalt-precorrin 4 + S-Adenosyl-L-methionine <=> Cobalt-precorrin 5A + S-Adenosyl-L-homocysteine (R05810, EC 2.1.1.271). Catalysed by precorrin-4/cobalt-precorrin-4 C11-methyltransferase: cobM.
(7) Cobalt-precorrin 5A => Cobalt-precorrin 5B. Cobalt-precorrin 5A + H2O <=> Cobalt-precorrin 5B + Acetaldehyde (R07772, EC 3.7.1.12). Catalysed by cobalt-precorrin 5A hydrolase: AMC79_CH02616.
(8) Cobalt-precorrin 5B => Cobalt-precorrin 6. Reaction R07773. No gene is listed for this step.
(9) Cobalt-precorrin 6 => Cobalt-dihydro-precorrin 6. Cobalt-precorrin 6 + NADH + H+ <=> Cobalt-dihydro-precorrin 6 + NAD+ (R05812, EC 1.3.1.106). Catalysed by precorrin-6A/cobalt-precorrin-6A reductase: cobK.
(10) Cobalt-dihydro-precorrin 6 => Cobalt-precorrin 7. Cobalt-dihydro-precorrin 6 + S-Adenosyl-L-methionine <=> Cobalt-precorrin 7 + S-Adenosyl-L-homocysteine + CO2 (R07774, EC 2.1.1.196). Catalysed by precorrin-6B C5,15-methyltransferase / cobalt-precorrin-6B C5,C15-methyltransferase: cobL.
(11) Cobalt-precorrin 7 => Cobalt-precorrin 8. Cobalt-precorrin 7 + S-Adenosyl-L-methionine <=> Cobalt-precorrin 8 + S-Adenosyl-L-homocysteine (R07775, EC 2.1.1.289). Catalysed by precorrin-6B C5,15-methyltransferase / cobalt-precorrin-6B C5,C15-methyltransferase: cobL.
(12) Cobalt-precorrin 8 <=> Cobyrinate (R05814, EC 5.4.99.60). Catalysed by precorrin-8X/cobalt-precorrin-8 methylmutase: cobH.
(13) Cobyrinate => Cob(II)yrinate a,c diamide. Cobyrinate + 2 L-Glutamine + 2 ATP + 2 H2O <=> Cob(II)yrinate a,c diamide + 2 L-Glutamate + 2 ADP + 2 Orthophosphate (R05815, EC 6.3.5.11). Catalysed by cobyrinic acid a,c-diamide synthase: cobB.

Heme biosynthesis, plants and bacteria, glutamate => heme (module M00121, partly present):
(1) L-Glutamate => L-Glutamyl-tRNA(Glu). tRNA(Glu) + L-Glutamate + ATP <=> L-Glutamyl-tRNA(Glu) + Diphosphate + AMP (R05578, EC 6.1.1.17). Catalysed by glutamyl-tRNA synthetase: gltX (AMC79_CH03845).
(2) L-Glutamyl-tRNA(Glu) => (S)-4-Amino-5-oxopentanoate. Reaction R04109. No gene is listed for this step.
(3) (S)-4-Amino-5-oxopentanoate => 5-Aminolevulinate. Reaction R02272. No gene is listed for this step.
(4) 5-Aminolevulinate => Porphobilinogen. 2 5-Aminolevulinate <=> Porphobilinogen + 2 H2O (R00036, EC 4.2.1.24). Catalysed by porphobilinogen synthase: hemB (AMC79_CH01528).
(5) Porphobilinogen => Hydroxymethylbilane. 4 Porphobilinogen + H2O <=> Hydroxymethylbilane + 4 Ammonia (R00084, EC 2.5.1.61). Catalysed by hydroxymethylbilane synthase: hemC (AMC79_CH04122).
(6) Hydroxymethylbilane => Uroporphyrinogen III. Hydroxymethylbilane <=> Uroporphyrinogen III + H2O (R03165, EC 4.2.1.75). Catalysed by uroporphyrinogen-III synthase: hemD (AMC79_CH04123).
(7) Uroporphyrinogen III => Coproporphyrinogen III. Uroporphyrinogen III <=> Coproporphyrinogen III + 4 CO2 (R03197, EC 4.1.1.37). Catalysed by uroporphyrinogen decarboxylase: hemE (AMC79_CH04350).
(8) Coproporphyrinogen III => Protoporphyrinogen IX. Coproporphyrinogen III + Oxygen <=> Protoporphyrinogen IX + 2 CO2 + 2 H2O (R03220, EC 1.3.3.3). Catalysed by coproporphyrinogen III oxidase: hemF (AMC79_CH03206). Alternatively: Coproporphyrinogen III + 2 S-Adenosyl-L-methionine <=> Protoporphyrinogen IX + 2 CO2 + 2 L-Methionine + 2 5'-Deoxyadenosine (R06895, EC 1.3.98.3). Catalysed by oxygen-independent coproporphyrinogen III oxidase: hemN-1 (AMC79_PA00185), hemN-2 (AMC79_PC00290), hemN-3 (AMC79_PC00320).
(9) Protoporphyrinogen IX => Protoporphyrin. Protoporphyrinogen IX + 3 Acceptor <=> Protoporphyrin + 3 Reduced acceptor (R12605, EC 1.3.99.-). Catalysed by protoporphyrinogen IX oxidase: AMC79_CH04349.
(10) Protoporphyrin => Heme. Protoporphyrin + Fe2+ <=> Heme + 2 H+ (R00310, EC 4.98.1.1). Catalysed by protoporphyrin/coproporphyrin ferrochelatase: hemH (AMC79_CH03733).

Cobalamin biosynthesis, cobyrinate a,c-diamide => cobalamin (module M00122, partly present):
(1) Cob(II)yrinate a,c diamide => Adenosyl cobyrinate a,c diamide. 2 ATP + 2 Cob(II)yrinate a,c diamide + [Reduced NADPH---hemoprotein reductase] <=> 2 Triphosphate + 2 Adenosyl cobyrinate a,c diamide + [Oxidized NADPH---hemoprotein reductase] (R12184, EC 2.5.1.17). Catalysed by cob(I)alamin adenosyltransferase: AMC79_CH03993; cob(I)alamin adenosyltransferase: cobO (AMC79_CH02618).
(2) Adenosyl cobyrinate a,c diamide => Adenosyl cobyrinate hexaamide. Adenosyl cobyrinate a,c diamide + 4 L-Glutamine + 4 ATP + 4 H2O <=> Adenosyl cobyrinate hexaamide + 4 L-Glutamate + 4 Orthophosphate + 4 ADP (R05225, EC 6.3.5.10). Catalysed by adenosylcobyric acid synthase: cobQ (AMC79_CH02625).
(3) Adenosyl cobyrinate hexaamide => Adenosyl cobinamide. ATP + Adenosyl cobyrinate hexaamide + (R)-1-Aminopropan-2-ol <=> ADP + Orthophosphate + Adenosyl cobinamide (R07302, EC 6.3.1.10). Catalysed by cobalamin biosynthesis protein CobC: cobC (AMC79_CH02612); adenosylcobinamide-phosphate synthase: cobD (AMC79_CH02611).
(4) Adenosyl cobinamide => Adenosyl cobinamide phosphate. Adenosyl cobinamide + ATP <=> Adenosyl cobinamide phosphate + ADP (R05221, EC 2.7.1.156). Catalysed by adenosylcobinamide kinase / adenosylcobinamide-phosphate guanylyltransferase: cobP (AMC79_CH02621). Alternatively: Adenosyl cobinamide + GTP <=> Adenosyl cobinamide phosphate + GDP (R06558, EC 2.7.1.156). Catalysed by adenosylcobinamide kinase / adenosylcobinamide-phosphate guanylyltransferase: cobP.
* Alternative to steps 3-4: Adenosyl cobyrinate hexaamide => Adenosyl cobinamide phosphate. Adenosyl cobyrinate hexaamide + D-1-Aminopropan-2-ol O-phosphate + ATP <=> Adenosyl cobinamide phosphate + ADP + Orthophosphate (R06529, EC 6.3.1.10). Catalysed by cobalamin biosynthesis protein CobC: cobC; adenosylcobinamide-phosphate synthase: cobD.
(5) Adenosyl cobinamide phosphate => Adenosine-GDP-cobinamide. Adenosyl cobinamide phosphate + GTP <=> Adenosine-GDP-cobinamide + Diphosphate (R05222, EC 2.7.7.62). Catalysed by adenosylcobinamide kinase / adenosylcobinamide-phosphate guanylyltransferase: cobP.
(6) New starting compound: Dimethylbenzimidazole => N1-(5-Phospho-alpha-D-ribosyl)-5,6-dimethylbenzimidazole. Nicotinate D-ribonucleotide + Dimethylbenzimidazole <=> Nicotinate + N1-(5-Phospho-alpha-D-ribosyl)-5,6-dimethylbenzimidazole + H+ (R04148, EC 2.4.2.21). Catalysed by nicotinate-nucleotide--dimethylbenzimidazole phosphoribosyltransferase: cobT (AMC79_CH02572).
(7) N1-(5-Phospho-alpha-D-ribosyl)-5,6-dimethylbenzimidazole => alpha-Ribazole. Reaction R04594. No gene is listed for this step.
(8) Adenosine-GDP-cobinamide + alpha-Ribazole => Cobamide coenzyme. Cobamide coenzyme + GMP <=> Adenosine-GDP-cobinamide + alpha-Ribazole (R05223, EC 2.7.8.26). Catalysed by adenosylcobinamide-GDP ribazoletransferase: cobS (AMC79_CH02573).

Further reactions:
* Coproporphyrin III => Fe-coproporphyrin III. Fe-coproporphyrin III + 2 H+ <=> Coproporphyrin III + Fe2+ (R11329, EC 4.99.1.9). Catalysed by protoporphyrin/coproporphyrin ferrochelatase: hemH.
* Glycine => 5-Aminolevulinate. Succinyl-CoA + Glycine <=> 5-Aminolevulinate + CoA + CO2 (R00830, EC 2.3.1.37). Catalysed by 5-aminolevulinate synthase: hemA-2 (AMC79_PA00156), hemA-1 (AMC79_CH04057).
* Sirohydrochlorin => Siroheme. Siroheme + 2 H+ <=> Fe2+ + Sirohydrochlorin (R02864, EC 4.99.1.4). Catalysed by uroporphyrin-III C-methyltransferase / precorrin-2 dehydrogenase / sirohydrochlorin ferrochelatase: cysG.
* Cob(II)yrinate a,c diamide => Cob(I)yrinate a,c diamide. 2 Cob(II)yrinate a,c diamide + Reduced FMN <=> 2 Cob(I)yrinate a,c diamide + FMN + 2 H+ (R05218, EC 1.16.8.-). Catalysed by cob(II)yrinic acid a,c-diamide reductase: AMC79_CH02408.
* Cob(I)yrinate a,c diamide => Adenosyl cobyrinate a,c diamide. Cob(I)yrinate a,c diamide + ATP <=> Adenosyl cobyrinate a,c diamide + Triphosphate (R05220, EC 2.5.1.17). Catalysed by cob(I)alamin adenosyltransferase: AMC79_CH03993; cob(I)alamin adenosyltransferase: cobO.
* Uroporphyrinogen I => Coproporphyrinogen I. Uroporphyrinogen I <=> Coproporphyrinogen I + 4 CO2 (R04972, EC 4.1.1.37). Catalysed by uroporphyrinogen decarboxylase: hemE.
* 13(1)-Oxo-magnesium-protoporphyrin IX 13-monomethyl ester => Divinylprotochlorophyllide. 13(1)-Oxo-magnesium-protoporphyrin IX 13-monomethyl ester + S-Adenosyl-L-methionine <=> Divinylprotochlorophyllide + 5'-Deoxyadenosine + L-Methionine (R06270, EC 1.21.98.3). Catalysed by anaerobic magnesium-protoporphyrin IX monomethyl ester cyclase: bchE (AMC79_CH00466).
* 13(1)-Hydroxy-magnesium-protoporphyrin IX 13-monomethyl ester => 13(1)-Oxo-magnesium-protoporphyrin IX 13-monomethyl ester. 13(1)-Hydroxy-magnesium-protoporphyrin IX 13-monomethyl ester + S-Adenosyl-L-methionine <=> 13(1)-Oxo-magnesium-protoporphyrin IX 13-monomethyl ester + 5'-Deoxyadenosine + L-Methionine (R06269, EC 1.21.98.3). Catalysed by anaerobic magnesium-protoporphyrin IX monomethyl ester cyclase: bchE.
* Magnesium protoporphyrin monomethyl ester => 13(1)-Hydroxy-magnesium-protoporphyrin IX 13-monomethyl ester. Magnesium protoporphyrin monomethyl ester + S-Adenosyl-L-methionine + H2O <=> 13(1)-Hydroxy-magnesium-protoporphyrin IX 13-monomethyl ester + 5'-Deoxyadenosine + L-Methionine (R06268, EC 1.21.98.3). Catalysed by anaerobic magnesium-protoporphyrin IX monomethyl ester cyclase: bchE.
* Fe2+ => Fe3+. Oxygen + 4 Fe2+ + 4 H+ <=> 4 Fe3+ + 2 H2O (R00078, EC 1.16.3.1). Catalysed by bacterioferritin: bfr (AMC79_CH04303).
* Heme => Heme O. Heme + H2O + trans,trans-Farnesyl diphosphate <=> Heme O + Diphosphate (R07411, EC 2.5.1.141). Catalysed by heme o synthase: ctaB (AMC79_CH00983).
* Heme O => Heme A. Heme O + H2O + 2 Acceptor <=> Heme A + 2 Reduced acceptor (R07412, EC 1.17.99.9). Catalysed by heme a synthase: ctaA (AMC79_CH01589).
* Heme => Biliverdin-IX-delta + Fe2+. Heme + 3 Reduced acceptor + 3 Oxygen <=> Biliverdin-IX-delta + CO + Fe2+ + 3 Acceptor + 3 H2O (R11816, EC 1.14.99.58). Catalysed by heme oxygenase (biliverdin-IX-beta and delta-forming): AMC79_CH03248.
* Heme => Biliverdin-IX-beta + Fe2+. Heme + 3 Reduced acceptor + 3 Oxygen <=> Biliverdin-IX-beta + CO + Fe2+ + 3 Acceptor + 3 H2O (R11817, EC 1.14.99.58). Catalysed by heme oxygenase (biliverdin-IX-beta and delta-forming): AMC79_CH03248.
* Cob(I)alamin => Cobamide coenzyme. ATP + Cob(I)alamin <=> Triphosphate + Cobamide coenzyme (R01492, EC 2.5.1.17). Catalysed by cob(I)alamin adenosyltransferase: AMC79_CH03993; cob(I)alamin adenosyltransferase: cobO.
* Cobinamide => Adenosyl cobinamide. ATP + Cobinamide <=> Triphosphate + Adenosyl cobinamide (R07268, EC 2.5.1.17). Catalysed by cob(I)alamin adenosyltransferase: AMC79_CH03993; cob(I)alamin adenosyltransferase: cobO.

Modules complete in this genome:
* Cobalamin biosynthesis, aerobic, uroporphyrinogen III => precorrin 2 => cobyrinate a,c-diamide (M00925)
